L-arginine biosynthesis in Pseudomonas knackmussii B13

Class: Amino-acid biosynthesis. Proteins placed by automatic annotation (unreviewed entries).

Sub-pathway: N(2)-acetyl-L-ornithine from L-glutamate
Step 1 of 4: amino-acid N-acetyltransferase (EC 2.3.1.1). Genes: argA (PKB_5546, A0A024HPQ1)
  L-glutamate + acetyl-CoA = N-acetyl-L-glutamate + CoA + H(+) [RHEA:24292]
Step 1 of 4: amino-acid N-acetyltransferase (EC 2.3.1.1); glutamate N-acetyltransferase (EC 2.3.1.35). Genes: argJ (PKB_4511, A0A024HLA6)
  L-glutamate + acetyl-CoA = N-acetyl-L-glutamate + CoA + H(+) [RHEA:24292]
  N(2)-acetyl-L-ornithine + L-glutamate = N-acetyl-L-glutamate + L-ornithine [RHEA:15349]
Step 2 of 4: acetylglutamate kinase (EC 2.7.2.8). Genes: argB (PKB_5659, A0A024HQJ8)
  N-acetyl-L-glutamate + ATP = N-acetyl-L-glutamyl 5-phosphate + ADP [RHEA:14629]
Step 3 of 4: N-acetyl-gamma-glutamyl-phosphate reductase (EC 1.2.1.38). Genes: argC (PKB_4768, A0A024HNX4)
  N-acetyl-L-glutamate 5-semialdehyde + phosphate + NADP(+) = N-acetyl-L-glutamyl 5-phosphate + NADPH + H(+) [RHEA:21588]
Step 4 of 4: acetylornithine transaminase (EC 2.6.1.11). Genes: aruC (PKB_1592, A0A024HEQ9)
  N(2)-acetyl-L-ornithine + 2-oxoglutarate = N-acetyl-L-glutamate 5-semialdehyde + L-glutamate [RHEA:18049]

Sub-pathway: carbamoyl phosphate from bicarbonate
Step 1 of 1: carbamoyl-phosphate synthase (glutamine-hydrolyzing) (EC 6.3.5.5). Genes: carA (PKB_4983, A0A024HN49)
  hydrogencarbonate + L-glutamine + 2 ATP + H2O = carbamoyl phosphate + L-glutamate + 2 ADP + phosphate + 2 H(+) [RHEA:18633]
  L-glutamine + H2O = L-glutamate + NH4(+) [RHEA:15889]
Step 1 of 1: carbamoyl-phosphate synthase (glutamine-hydrolyzing) (EC 6.3.5.5); carbamoyl-phosphate synthase (ammonia) (EC 6.3.4.16). Genes: carB (PKB_4981, A0A024HNQ9)
  hydrogencarbonate + L-glutamine + 2 ATP + H2O = carbamoyl phosphate + L-glutamate + 2 ADP + phosphate + 2 H(+) [RHEA:18633]
  hydrogencarbonate + NH4(+) + 2 ATP = carbamoyl phosphate + 2 ADP + phosphate + 2 H(+) [RHEA:18029]

Sub-pathway: L-arginine from L-ornithine and carbamoyl phosphate
Step 2 of 3: argininosuccinate synthase (EC 6.3.4.5). Genes: argG (PKB_1445, A0A024HE72)
  L-citrulline + L-aspartate + ATP = 2-(N(omega)-L-arginino)succinate + AMP + diphosphate + H(+) [RHEA:10932]
Step 3 of 3: argininosuccinate lyase (EC 4.3.2.1). Genes: argH (PKB_0302, A0A024H9S8)
  2-(N(omega)-L-arginino)succinate = fumarate + L-arginine [RHEA:24020]
